NAD(+) biosynthesis in Edaphosphingomonas haloaromaticamans

Class: Cofactor biosynthesis. Proteins placed by automatic annotation (unreviewed entries).

Sub-pathway: iminoaspartate from L-aspartate (oxidase route)
Step 1 of 1: L-aspartate oxidase (EC 1.4.3.16). Genes: nadB (BHE75_00310, A0A1S1H824)
  L-aspartate + O2 = iminosuccinate + H2O2 [RHEA:25876]

Sub-pathway: nicotinate D-ribonucleotide from nicotinate
Step 1 of 1: nicotinate phosphoribosyltransferase (EC 6.3.4.21). Genes: pncB (BHE75_02649, A0A1S1HEG8)
  5-phospho-alpha-D-ribose 1-diphosphate + nicotinate + ATP + H2O = nicotinate beta-D-ribonucleotide + ADP + phosphate + diphosphate [RHEA:36163]

Sub-pathway: nicotinate D-ribonucleotide from quinolinate
Step 1 of 1: nicotinate-nucleotide diphosphorylase (carboxylating) (EC 2.4.2.19). Genes: nadC (BHE75_01217, A0A1S1HAR8)
  nicotinate beta-D-ribonucleotide + CO2 + diphosphate = quinolinate + 5-phospho-alpha-D-ribose 1-diphosphate + 2 H(+) [RHEA:12733]

Sub-pathway: deamido-NAD(+) from nicotinate D-ribonucleotide
Step 1 of 1: nicotinate-nucleotide adenylyltransferase (EC 2.7.7.18). Genes: nadD (BHE75_03045, A0A1S1HKI3)
  nicotinate beta-D-ribonucleotide + ATP + H(+) = deamido-NAD(+) + diphosphate [RHEA:22860]

Sub-pathway: NAD(+) from deamido-NAD(+) (L-Gln route)
Step 1 of 1: NAD(+) synthase (glutamine-hydrolyzing) (EC 6.3.5.1). Genes: nadE (BHE75_04236, A0A1S1HK63)
  deamido-NAD(+) + L-glutamine + ATP + H2O = L-glutamate + AMP + diphosphate + NAD(+) + H(+) [RHEA:24384]
